Organism: Synechococcus elongatus PCC 7942
Source: SynelCyc 26.5
This pathway was predicted computationally in this organism.

Steps:
1. an acetoacetyl-[acp] + NADPH + H+ => a (3R)-3-hydroxybutanoyl-[acp] + NADP+ (EC 2.3.1.86, 2.3.1.85, 1.1.1.100)
   enzyme: 3-oxoacyl-(acyl-carrier protein) reductase, gene not recorded
   enzyme: 3-oxoacyl-(acyl-carrier-protein) reductase, encoded by fabG (SYNPCC7942_0684)
2. a (3R)-3-hydroxybutanoyl-[acp] => H2O + a (2E)-but-2-enoyl-[acp] (EC 2.3.1.86, 2.3.1.85, 4.2.1.59)
   no enzyme is linked to this step in the database
3. a (2E)-but-2-enoyl-[acp] + NADH + H+ => a butanoyl-[acp] + NAD+ (EC 1.3.1.9)
   enzyme: crotonyl-[acyl-carrier-protein] reductase, encoded by fabI (SYNPCC7942_0126); evidence: computational, PMID 15189570
4. a butanoyl-[acp] + a malonyl-[acp] + H+ => a 3-oxohexanoyl-[acp] + CO2 + a soluble [acyl-carrier protein] (EC 2.3.1.41)
   enzyme: β-ketohexanoyl-[acp] synthase, encoded by fabF (SYNPCC7942_0537); evidence: computational, PMID 15189570
5. a 3-oxohexanoyl-[acp] + NADPH + H+ => a (3R)-3-hydroxyhexanoyl-[acp] + NADP+ (EC 2.3.1.86, 2.3.1.85, 1.1.1.100)
   enzyme: 3-oxoacyl-(acyl-carrier-protein) reductase, encoded by fabG (SYNPCC7942_0684)
   enzyme: 3-oxoacyl-(acyl-carrier protein) reductase, gene not recorded
6. a (3R)-3-hydroxyhexanoyl-[acp] => a (2E)-hex-2-enoyl-[acp] + H2O (EC 2.3.1.86, 2.3.1.85, 4.2.1.59)
   no enzyme is linked to this step in the database
7. a (2E)-hex-2-enoyl-[acp] + NADH + H+ => a hexanoyl-[acp] + NAD+ (EC 1.3.1.9)
   no enzyme is linked to this step in the database
8. a hexanoyl-[acp] + a malonyl-[acp] + H+ => a 3-oxooctanoyl-[acp] + CO2 + a soluble [acyl-carrier protein] (EC 2.3.1.41)
   enzyme: β-ketooctanoyl-[acp] synthase, encoded by fabF (SYNPCC7942_0537); evidence: computational, PMID 15189570
9. a 3-oxooctanoyl-[acp] + NADPH + H+ => a (3R)-3-hydroxyoctanoyl-[acp] + NADP+ (EC 2.3.1.86, 2.3.1.85, 1.1.1.100)
   enzyme: 3-oxoacyl-(acyl-carrier-protein) reductase, encoded by fabG (SYNPCC7942_0684)
   enzyme: 3-oxoacyl-(acyl-carrier protein) reductase, gene not recorded
10. a (3R)-3-hydroxyoctanoyl-[acp] => a (2E)-oct-2-enoyl-[acp] + H2O (EC 2.3.1.86, 2.3.1.85, 4.2.1.59)
   no enzyme is linked to this step in the database
11. a (2E)-oct-2-enoyl-[acp] + NADH + H+ => an octanoyl-[acp] + NAD+ (EC 1.3.1.9)
   no enzyme is linked to this step in the database
12. an octanoyl-[acp] + a malonyl-[acp] + H+ => a 3-oxodecanoyl-[acp] + CO2 + a soluble [acyl-carrier protein] (EC 2.3.1.41)
   enzyme: β-ketodecanoyl-[acp] synthase, encoded by fabF (SYNPCC7942_0537); evidence: computational, PMID 15189570
13. a 3-oxodecanoyl-[acp] + NADPH + H+ => a (3R)-3-hydroxydecanoyl-[acp] + NADP+ (EC 2.3.1.86, 2.3.1.85, 1.1.1.100)
   enzyme: 3-oxoacyl-(acyl-carrier-protein) reductase, encoded by fabG (SYNPCC7942_0684)
   enzyme: 3-oxoacyl-(acyl-carrier protein) reductase, gene not recorded
14. a (3R)-3-hydroxydecanoyl-[acp] => a (2E)-dec-2-enoyl-[acp] + H2O (EC 2.3.1.86, 2.3.1.85, 4.2.1.59)
   no enzyme is linked to this step in the database
15. a (2E)-dec-2-enoyl-[acp] + NADH + H+ => a decanoyl-[acp] + NAD+ (EC 1.3.1.9)
   no enzyme is linked to this step in the database
16. a decanoyl-[acp] + a malonyl-[acp] + H+ => a 3-oxododecanoyl-[acp] + CO2 + a soluble [acyl-carrier protein] (EC 2.3.1.41)
   enzyme: β-ketododecanoyl-[acp] synthase, encoded by fabF (SYNPCC7942_0537); evidence: computational, PMID 15189570
17. a 3-oxododecanoyl-[acp] + NADPH + H+ => a (3R)-3-hydroxydodecanoyl-[acp] + NADP+ (EC 2.3.1.86, 2.3.1.85, 1.1.1.100)
   enzyme: 3-oxoacyl-(acyl-carrier-protein) reductase, encoded by fabG (SYNPCC7942_0684)
   enzyme: 3-oxoacyl-(acyl-carrier protein) reductase, gene not recorded
18. a (3R)-3-hydroxydodecanoyl-[acp] [cytosol] => a (2E)-dodec-2-enoyl-[acp] [cytosol] + H2O [cytosol] (EC 2.3.1.86, 2.3.1.85, 4.2.1.59)
   no enzyme is linked to this step in the database
19. a (2E)-dodec-2-enoyl-[acp] + NADH + H+ => a dodecanoyl-[acp] + NAD+ (EC 1.3.1.9)
   no enzyme is linked to this step in the database
20. a dodecanoyl-[acp] + a malonyl-[acp] + H+ => a 3-oxotetradecanoyl-[acp] + CO2 + a soluble [acyl-carrier protein] (EC 2.3.1.86, 2.3.1.85, 2.3.1.41)
   enzyme: β-ketomeristoyl-[acp] synthase, encoded by fabF (SYNPCC7942_0537); evidence: computational, PMID 15189570
21. a 3-oxotetradecanoyl-[acp] + NADPH + H+ => a (3R)-3-hydroxytetradecanoyl-[acp] + NADP+ (EC 2.3.1.86, 2.3.1.85, 1.1.1.100)
   enzyme: 3-oxoacyl-(acyl-carrier protein) reductase, gene not recorded
   enzyme: 3-oxoacyl-(acyl-carrier-protein) reductase, encoded by fabG (SYNPCC7942_0684)
22. a (3R)-3-hydroxytetradecanoyl-[acp] => a (2E)-tetradec-2-enoyl-[acp] + H2O (EC 2.3.1.86, 2.3.1.85, 4.2.1.59)
   no enzyme is linked to this step in the database
23. a (2E)-tetradec-2-enoyl-[acp] + NADH + H+ => a myristoyl-[acp] + NAD+ (EC 1.3.1.9)
   no enzyme is linked to this step in the database
24. a myristoyl-[acp] + a malonyl-[acp] + H+ => a 3-oxohexadecanoyl-[acp] + CO2 + a soluble [acyl-carrier protein] (EC 2.3.1.41)
   enzyme: β-ketopalmityl-[acp] synthase, encoded by fabF (SYNPCC7942_0537); evidence: computational, PMID 15189570
25. a 3-oxohexadecanoyl-[acp] + NADPH + H+ => a (3R)-3-hydroxyhexadecanoyl-[acp] + NADP+ (EC 2.3.1.86, 2.3.1.85, 1.1.1.100)
   enzyme: 3-oxoacyl-(acyl-carrier-protein) reductase, encoded by fabG (SYNPCC7942_0684)
   enzyme: 3-oxoacyl-(acyl-carrier protein) reductase, gene not recorded
26. a (3R)-3-hydroxyhexadecanoyl-[acp] => H2O + a (2E)-hexadec-2-enoyl-[acp] (EC 2.3.1.86, 2.3.1.85, 4.2.1.59)
   no enzyme is linked to this step in the database
27. a (2E)-hexadec-2-enoyl-[acp] + NADH + H+ => a palmitoyl-[acp] + NAD+ (EC 1.3.1.9)
   no enzyme is linked to this step in the database
28. a palmitoyl-[acp] + H2O => palmitate + a soluble [acyl-carrier protein] + H+ (EC 3.1.2.14)
   no enzyme is linked to this step in the database
29. palmitate + coenzyme A + ATP => palmitoyl-CoA + diphosphate + AMP (EC 6.2.1.3)
   enzyme: long-chain-fatty-acid CoA ligase, encoded by fadD (SYNPCC7942_0918)
30. a dodecanoyl-[acp] + H2O => a soluble [acyl-carrier protein] + laurate + H+ (EC 3.1.2.21)
   no enzyme is linked to this step in the database
   follows step 19
31. laurate + coenzyme A + ATP => lauroyl-CoA + diphosphate + AMP (EC 6.2.1.3)
   no enzyme is linked to this step in the database

Genes (5): fabG, fabI, fabF, fadD, fabZ

Pathway name: palmitate biosynthesis II (bacteria and plants)

Identifier: PWY-5971
Synonyms: palmitic acid biosynthesis; de novo lipogenesis
Pathway class: Palmitate Biosynthesis
Linked pathways: an octanoyl-[acp] -> lipoate biosynthesis and incorporation I; an acetoacetyl-[acp] -> fatty acid biosynthesis initiation I
Evidence: computational
